Pyruvate fermentation in Kineothrix alysoides

Class: Fermentation. Proteins placed by automatic annotation (unreviewed entries).

Sub-pathway: formate from pyruvate
Step 1 of 1: formate C-acetyltransferase (EC 2.3.1.54). Genes: EDD76_101116 (A0A4R1R6C9)
  formate + acetyl-CoA = pyruvate + CoA [RHEA:11844]
